Cellular respiration > oxidative phosphorylation > NADH dehydrogenase complex > module Q (electron output) > component NQO6/PSST
Solanum lycopersicum, MapMan bin assignment (MapMan store resource 539)

Identifier: 2.4.1.2.3
Parent bin: Cellular respiration > oxidative phosphorylation > NADH dehydrogenase complex > module Q (electron output)

Genes assigned to this bin (1):
- LOC101248942 (NADH dehydrogenase [ubiquinone] iron-sulfur protein 7, mitochondrial)
